Glycolysis in Chitinophaga terrae (ex Kim and Jung 2007)

Class: Carbohydrate degradation. Proteins placed by automatic annotation (unreviewed entries).

Sub-pathway: D-glyceraldehyde 3-phosphate and glycerone phosphate from D-glucose
Step 2 of 4: glucose-6-phosphate isomerase (EC 5.3.1.9). Genes: pgi (SAMN05660909_01851, A0A1H4B321)
  alpha-D-glucose 6-phosphate = beta-D-fructose 6-phosphate [RHEA:11816]
Step 3 of 4: 6-phosphofructokinase (EC 2.7.1.11). Genes: pfkA (SAMN05660909_02071, A0A1H4BHT8)
  beta-D-fructose 6-phosphate + ATP = beta-D-fructose 1,6-bisphosphate + ADP + H(+) [RHEA:16109]
Step 4 of 4: fructose-bisphosphate aldolase (EC 4.1.2.13). Genes: SAMN05660909_02584 (A0A1H4CEB2)
  beta-D-fructose 1,6-bisphosphate = D-glyceraldehyde 3-phosphate + dihydroxyacetone phosphate [RHEA:14729]

Sub-pathway: D-glyceraldehyde 3-phosphate from glycerone phosphate
Step 1 of 1: triose-phosphate isomerase (EC 5.3.1.1). Genes: tpiA (SAMN05660909_00127, A0A1H3WZ05)
  D-glyceraldehyde 3-phosphate = dihydroxyacetone phosphate [RHEA:18585]

Sub-pathway: pyruvate from D-glyceraldehyde 3-phosphate
Step 2 of 5: phosphoglycerate kinase (EC 2.7.2.3). Genes: pgk (SAMN05660909_00775, A0A1H3YA94)
  (2R)-3-phosphoglycerate + ATP = (2R)-3-phospho-glyceroyl phosphate + ADP [RHEA:14801]
Step 3 of 5: phosphoglycerate mutase (2,3-diphosphoglycerate-dependent) (EC 5.4.2.11); phosphoglycerate mutase (2,3-diphosphoglycerate-independent) (EC 5.4.2.12). Genes: gpmA (SAMN05660909_00001, A0A1H3WQ38), gpmI (SAMN05660909_04258, A0A1H4FAQ7)
  (2R)-2-phosphoglycerate = (2R)-3-phosphoglycerate [RHEA:15901]
Step 4 of 5: phosphopyruvate hydratase (EC 4.2.1.11). Genes: eno (SAMN05660909_00632, A0A1H3Y126)
  (2R)-2-phosphoglycerate = phosphoenolpyruvate + H2O [RHEA:10164]
Step 5 of 5: pyruvate kinase (EC 2.7.1.40). Genes: SAMN05660909_02070 (A0A1H4BHF9)
  pyruvate + ATP = phosphoenolpyruvate + ADP + H(+) [RHEA:18157]
